A KEGG organism pathway
Organism: Pandoraea apista (Prokaryotes > Bacteria > Betaproteobacteria > Pandoraea)
Projected from a reference pathway through KEGG orthologs, so not all of it need apply to this organism.

Reaction sequence 1:
Step 1: beta-D-Glucose 6-phosphate => D-Glucono-1,5-lactone 6-phosphate. beta-D-Glucose 6-phosphate + NADP+ <=> D-Glucono-1,5-lactone 6-phosphate + NADPH + H+ (R02736, EC 1.1.1.363, 1.1.1.49). Catalysed by glucose-6-phosphate 1-dehydrogenase: SG18_14565. Alternatively: beta-D-Glucose 6-phosphate + NAD+ <=> D-Glucono-1,5-lactone 6-phosphate + NADH + H+ (R10907, EC 1.1.1.363). Catalysed by glucose-6-phosphate 1-dehydrogenase: SG18_14565.
Step 2: D-Glucono-1,5-lactone 6-phosphate => 6-Phospho-D-gluconate. D-Glucono-1,5-lactone 6-phosphate + H2O <=> 6-Phospho-D-gluconate (R02035, EC 3.1.1.31). Catalysed by 6-phosphogluconolactonase: SG18_14570.
Step 3: 6-Phospho-D-gluconate => D-Ribulose 5-phosphate. 6-Phospho-D-gluconate + NADP+ <=> D-Ribulose 5-phosphate + CO2 + NADPH + H+ (R01528, EC 1.1.1.44). Catalysed by 6-phosphogluconate dehydrogenase: SG18_20265. Alternatively: 6-Phospho-D-gluconate + NAD+ <=> D-Ribulose 5-phosphate + CO2 + NADH + H+ (R10221, EC 1.1.1.343). Catalysed by 6-phosphogluconate dehydrogenase: SG18_20265.
Step 4: D-Ribulose 5-phosphate <=> D-Xylulose 5-phosphate (R01529, EC 5.1.3.1). Catalysed by ribulose-phosphate 3-epimerase: SG18_06235.
Step 5: From the product of step 3: D-Ribulose 5-phosphate <=> D-Ribose 5-phosphate. D-Ribose 5-phosphate <=> D-Ribulose 5-phosphate (R01056, EC 5.3.1.6). Catalysed by ribose 5-phosphate isomerase A: SG18_18385.
Step 6: D-Ribose 5-phosphate + D-Xylulose 5-phosphate <=> Sedoheptulose 7-phosphate + D-Glyceraldehyde 3-phosphate. Sedoheptulose 7-phosphate + D-Glyceraldehyde 3-phosphate <=> D-Ribose 5-phosphate + D-Xylulose 5-phosphate (R01641, EC 2.2.1.1). Catalysed by transketolase: SG18_05735.
Step 7: Sedoheptulose 7-phosphate + D-Glyceraldehyde 3-phosphate <=> D-Erythrose 4-phosphate + D-Fructose 6-phosphate (R08575, EC 2.2.1.2). Catalysed by transaldolase: SG18_18380.
Step 8: D-Erythrose 4-phosphate + D-Xylulose 5-phosphate <=> D-Fructose 6-phosphate + D-Glyceraldehyde 3-phosphate. D-Fructose 6-phosphate + D-Glyceraldehyde 3-phosphate <=> D-Erythrose 4-phosphate + D-Xylulose 5-phosphate (R01067, EC 2.2.1.1). Catalysed by transketolase: SG18_05735.
Step 9: D-Fructose 6-phosphate <=> alpha-D-Glucose 6-phosphate. alpha-D-Glucose 6-phosphate <=> D-Fructose 6-phosphate (R13199, EC 5.3.1.9). Catalysed by glucose-6-phosphate isomerase: SG18_21590.
Step 10: alpha-D-Glucose 6-phosphate <=> beta-D-Glucose 6-phosphate (R02739, EC 5.3.1.9). Catalysed by glucose-6-phosphate isomerase: SG18_21590.

Reaction sequence 2:
Step 1: beta-D-Glucose 6-phosphate => D-Glucono-1,5-lactone 6-phosphate. Reaction R02736 (SG18_14565), as in step 1 of reaction sequence 1.
Step 2: D-Glucono-1,5-lactone 6-phosphate => 6-Phospho-D-gluconate. Reaction R02035 (SG18_14570), as in step 2 of reaction sequence 1.
Step 3: 6-Phospho-D-gluconate => 2-Dehydro-3-deoxy-6-phospho-D-gluconate. 6-Phospho-D-gluconate <=> 2-Dehydro-3-deoxy-6-phospho-D-gluconate + H2O (R02036, EC 4.2.1.12). Catalysed by phosphogluconate dehydratase: SG18_13130, SG18_14560.
Step 4: 2-Dehydro-3-deoxy-6-phospho-D-gluconate <=> D-Glyceraldehyde 3-phosphate + Pyruvate (R05605, EC 4.1.2.14). Catalysed by 2-dehydro-3-deoxyphosphogluconate aldolase / (4S)-4-hydroxy-2-oxoglutarate aldolase: SG18_13135.

Further reactions:
  D-Fructose 1,6-bisphosphate <=> D-Glyceraldehyde 3-phosphate. D-Fructose 1,6-bisphosphate <=> Glycerone phosphate + D-Glyceraldehyde 3-phosphate (R01068, EC 4.1.2.13). Catalysed by fructose-bisphosphate aldolase, class II: SG18_01970.
  D-Ribose 5-phosphate <=> 5-Phospho-alpha-D-ribose 1-diphosphate. ATP + D-Ribose 5-phosphate <=> AMP + 5-Phospho-alpha-D-ribose 1-diphosphate (R01049, EC 2.7.6.1). Catalysed by ribose-phosphate pyrophosphokinase: SG18_11565.
  2-Dehydro-3-deoxy-D-gluconate => 2-Dehydro-3-deoxy-6-phospho-D-gluconate. ATP + 2-Dehydro-3-deoxy-D-gluconate <=> ADP + 2-Dehydro-3-deoxy-6-phospho-D-gluconate (R01541, EC 2.7.1.45). Catalysed by 2-dehydro-3-deoxygluconokinase: SG18_22275.
  D-Fructose 1,6-bisphosphate => D-Fructose 6-phosphate. D-Fructose 1,6-bisphosphate + H2O <=> D-Fructose 6-phosphate + Orthophosphate (R00762, EC 3.1.3.11). Catalysed by fructose-1,6-bisphosphatase I: SG18_00890.
  alpha-D-Glucose 6-phosphate <=> beta-D-Fructose 6-phosphate (R02740, EC 5.3.1.9). Catalysed by glucose-6-phosphate isomerase: SG18_21590.
  D-Gluconic acid => 6-Phospho-D-gluconate. ATP + D-Gluconic acid <=> ADP + 6-Phospho-D-gluconate (R01737, EC 2.7.1.12). Catalysed by gluconokinase: SG18_13145.
  D-Gluconic acid <=> 2-Keto-D-gluconic acid. D-Gluconic acid + NADP+ <=> 2-Keto-D-gluconic acid + NADPH + H+ (R01739, EC 1.1.1.215). Catalysed by glyoxylate/hydroxypyruvate/2-ketogluconate reductase: SG18_04310, SG18_13120.
  D-Gluconic acid => 2-Keto-D-gluconic acid. D-Gluconic acid + FAD <=> 2-Keto-D-gluconic acid + FADH2 (R01741, EC 1.1.99.3). Catalysed by gluconate 2-dehydrogenase alpha chain: SG18_15975; gluconate 2-dehydrogenase gamma chain: SG18_15970; gluconate 2-dehydrogenase (acceptor) , cytochrome c subunit: SG18_15980.
  alpha-D-Ribose 1-phosphate <=> D-Ribose 5-phosphate (R01057, EC 5.4.2.2). Catalysed by phosphomannomutase / phosphoglucomutase: SG18_05250.
  beta-D-Glucose <=> D-Glucono-1,5-lactone. beta-D-Glucose + NAD+ <=> D-Glucono-1,5-lactone + NADH + H+ (R01520, EC 1.1.1.47). Catalysed by glucose 1-dehydrogenase: SG18_00475.
  beta-D-Glucose <=> D-Glucono-1,5-lactone. beta-D-Glucose + NADP+ <=> D-Glucono-1,5-lactone + NADPH + H+ (R01521, EC 1.1.1.47). Catalysed by glucose 1-dehydrogenase: SG18_00475.
  D-Ribose 1,5-bisphosphate => 5-Phospho-alpha-D-ribose 1-diphosphate. D-Ribose 1,5-bisphosphate + ATP <=> 5-Phospho-alpha-D-ribose 1-diphosphate + ADP (R06836, EC 2.7.4.23). Catalysed by ribose 1,5-bisphosphokinase: SG18_11735.

This pathway is Pentose phosphate pathway - Pandoraea apista.
KEGG pathway papi00030
Class: Metabolism > Carbohydrate metabolism

Modules complete in this genome:
  Pentose phosphate pathway (Pentose phosphate cycle) (M00004)
  PRPP biosynthesis, ribose-5P => PRPP (M00005)
  Pentose phosphate pathway, oxidative phase, glucose-6P => ribulose-5P (M00006)
  Pentose phosphate pathway, non-oxidative phase, fructose-6P => ribose-5P (M00007)
  Entner-Doudoroff pathway, glucose-6P => glyceraldehyde-3P + pyruvate (M00008)
